One subsystem of Path2Models BMID000000141434, a genome-scale metabolic model of Sordaria macrospora (strain ATCC MYA-333 / DSM 997 / K(L3346) / K-hell): 18 reactions and 18 genes.
The model assigns no subsystems; reactions are grouped by the KEGG pathway of their KEGG reaction, so a group may be only a fragment of its pathway. Arrows are two-way because the pipeline did not curate directions.

1. D-fructose-1,6-bisphosphate D-glyceraldehyde-3-phosphate-lyase (glycerone-phosphate-forming), EC 4.1.2.13
   D-fructofuranose 1,6-bisphosphate(4-) <=> D-glyceraldehyde 3-phosphate + glycerone phosphate  (intracellular)
   Genes: SMAC_07347 or SMAC_08213

2. D-glyceraldehyde-3-phosphate aldose-ketose-isomerase, EC 5.3.1.1
   glycerone phosphate <=> D-glyceraldehyde 3-phosphate  (intracellular)
   Genes: SMAC_02004

3. D-Fructose 1-phosphate D-glyceraldehyde-3-phosphate-lyase, EC 4.1.2.13
   D-glyceraldehyde + glycerone phosphate <=> D-fructofuranose 1-phosphate(2-)  (intracellular)
   Genes: SMAC_07347 or SMAC_08213

4. ATP:D-fructose 1-phosphotransferase, EC 2.7.1.3
   H(+) + ADP + D-fructofuranose 1-phosphate(2-) <=> beta-D-fructofuranose + ATP  (intracellular)
   Genes: SMAC_02593

5. ATP:D-fructose 6-phosphotransferase, EC 2.7.1.1, 2.7.1.4
   H(+) + ADP + beta-D-fructofuranose 6-phosphate(2-) <=> beta-D-fructofuranose + ATP  (intracellular)
   Genes: SMAC_01265 or SMAC_03834 or SMAC_05818

6. Protein-N(pai)-phosphohistidine:sugar N(pai)-phosphotransferase, EC 2.7.1.69
   2 H(+) + Protein histidine + D-fructofuranose 1-phosphate(2-) <=> beta-D-fructofuranose + Protein N(pi)-phospho-L-histidine  (intracellular)
   Genes: SMAC_02593

7. Protein-N(pai)-phosphohistidine:sugar N(pai)-phosphotransferase, EC 2.7.1.69
   2 H(+) + D-mannopyranose 6-phosphate(2-) + Protein histidine <=> D-mannopyranose + Protein N(pi)-phospho-L-histidine  (intracellular)
   Genes: SMAC_01265 or SMAC_03834 or SMAC_05818

8. ATP:D-mannose 6-phosphotransferase, EC 2.7.1.1, 2.7.1.7
   H(+) + D-mannopyranose 6-phosphate(2-) + ADP <=> D-mannopyranose + ATP  (intracellular)
   Genes: SMAC_01265 or SMAC_03834 or SMAC_05818

9. ATP:D-fructose-6-phosphate 1-phosphotransferase, EC 2.7.1.11
   H(+) + D-fructofuranose 1,6-bisphosphate(4-) + ADP <=> ATP + beta-D-fructofuranose 6-phosphate(2-)  (intracellular)
   Genes: SMAC_01314 or SMAC_03433

10. D-Fructose-1,6-bisphosphate 1-phosphohydrolase, EC 3.1.3.11
   H2O + D-fructofuranose 1,6-bisphosphate(4-) <=> beta-D-fructofuranose 6-phosphate(2-) + phosphate  (intracellular)
   Genes: SMAC_03433 or SMAC_01314

11. beta-D-fructose-2,6-bisphosphate 2-phosphohydrolase, EC 3.1.3.25, 3.1.3.46
   H2O + beta-D-fructofuranose 2,6-bisphosphate(4-) <=> beta-D-fructofuranose 6-phosphate(2-) + phosphate  (intracellular)
   Genes: SMAC_03247 or SMAC_08713

12. ATP:D-fructose-6-phosphate 2-phosphotransferase, EC 2.7.1.105, 2.7.1.11
   H(+) + beta-D-fructofuranose 2,6-bisphosphate(4-) + ADP <=> ATP + beta-D-fructofuranose 6-phosphate(2-)  (intracellular)
   Genes: SMAC_02421

13. D-Mannitol-1-phosphate:NAD+ 5-oxidoreductase, EC 1.1.1.140, 1.1.1.17
   H(+) + NADH(2-) + beta-D-fructofuranose 6-phosphate(2-) <=> NAD(+) + D-sorbitol-6-phosphate  (intracellular)
   Genes: SMAC_03014

14. D-mannose-6-phosphate aldose-ketose-isomerase, EC 5.3.1.8
   beta-D-fructofuranose 6-phosphate(2-) <=> D-mannopyranose 6-phosphate(2-)  (intracellular)
   Genes: SMAC_06928

15. D-mannose 6-phosphate 1,6-phosphomutase, EC 5.4.2.8
   alpha-D-mannose 1-phosphate(2-) <=> D-mannopyranose 6-phosphate(2-)  (intracellular)
   Genes: SMAC_00611

16. GTP:alpha-D-mannose-1-phosphate guanylyltransferase, EC 2.7.7.13
   H(+) + GTP + alpha-D-mannose 1-phosphate(2-) <=> diphosphate(3-) + GDP-alpha-D-mannose  (intracellular)
   Genes: SMAC_06963 or SMAC_07928

17. GDP-mannose:3-phosphoglycerate 3-a-D-mannosyltransferase, EC 2.4.1.217
   H(+) + 2-(alpha-D-mannosyl)-3-phosphonatoglycerate(3-) + GDP(2-) <=> H(+) + 3-phospho-D-glycerate + GDP-alpha-D-mannose  (intracellular)
   Genes: SMAC_02065

18. GDP:D-mannose-1-phosphate guanylyltransferase, EC 2.7.7.22
   H(+) + GDP-alpha-D-mannose + phosphate <=> H(+) + GDP(2-) + alpha-D-mannose 1-phosphate(2-)  (intracellular)
   Genes: SMAC_06963 or SMAC_07928

Subsystem: Fructose and mannose metabolism